# Protein biosynthesis > ribosome biogenesis > rRNA biosynthesis > rRNA transcription > rDNA transcriptional regulator (NOF1)

Organism: Elaeis guineensis
Source: MapMan bin assignment (PLAZA 5.0)

Genes assigned to this bin (1):
- p5.00_sc00020_p0125

Identifier: 17.1.1.1.2
Parent bin: Protein biosynthesis > ribosome biogenesis > rRNA biosynthesis > rRNA transcription
